Hydrogen sulfide biosynthesis in Flagellimonas hymeniacidonis

Class: Sulfur metabolism. Proteins placed by automatic annotation (unreviewed entries).

Sub-pathway: sulfite from sulfate
Step 2 of 3: adenylyl-sulfate kinase (EC 2.7.1.25). Genes: cysC (FVB32_15640, A0A5C8V3S7)
  adenosine 5'-phosphosulfate + ATP = 3'-phosphoadenylyl sulfate + ADP + H(+) [RHEA:24152]
